Organism: Mus musculus (translated from human by orthology)

Regulation collected from pathway and interaction resources:
1. Efnb1 (Ephrin-B1) activates [this gene product] [CellCall, CellChatDB, CellPhoneDB, CellTalkDB, DLRP, EMBRACE, Fantom5, HPMR, HPRD, ICELLNET, KEGG, Ramilowski2015, SIGNOR, STRING, SignaLink3, Wang, connectomeDB2020, iTALK; PMID 10669731, 11713248, 12223469, 9330863, 15114347, 24003208, 11114742, 23331499, 9267020]
2. Efnb2 (Ephrin-B2) activates [this gene product] [CellCall, CellChatDB, CellPhoneDB, CellTalkDB, DLRP, EMBRACE, Fantom5, HPMR, HPRD, ICELLNET, Ramilowski2015, STRING, SignaLink3, Wang, connectomeDB2020, iTALK; PMID 10066262, 8559144, 9330863, 15114347, 24003208, 11114742, 23331499, 9576626]
3. [this gene product] ([this gene product]) activates [this gene product] [HINT, HPRD, HPRD-phos, PhosphoSite, SIGNOR, iPTMnet, phosphoELM; PMID 24677421, 28459525, 10669731, 17389395, 8798570, 12223469, 7731717, 9430661]
4. Efnb3 (Ephrin-B3) acts on [this gene product] [CellCall, CellChatDB, CellPhoneDB, CellTalkDB, DLRP, EMBRACE, ICELLNET, LRdb, STRING, Wang, connectomeDB2020, iTALK; PMID 15114347, 28589441, 24003208, 11114742]
5. Efna1 (Ephrin-A1) acts on [this gene product] [CellTalkDB, EMBRACE, Fantom5, HPRD, Ramilowski2015, iTALK; PMID 8755474, 7973638, 8070404]
6. Cnksr1 activates [this gene product] [SIGNOR; PMID 26319181]
7. Efna3 (Ephrin-A3) activates [this gene product] [CellTalkDB, EMBRACE, Fantom5, HPMR, Ramilowski2015, Wang, connectomeDB2020, iTALK; PMID 9330863]
8. Efna5 (Ephrin-A5) acts on [this gene product] [CellTalkDB, EMBRACE, Fantom5, HPRD, Ramilowski2015, connectomeDB2020, iTALK; PMID 9245480]
9. Signalling regulators without a cited paper, each activates [this gene product]: Blk, Fgr, Fyn, Hck, Lck, Lyn, Ptpn13, Src, Yes1 [Wang]
10. Ctcf (Transcriptional repressor CTCF) induces transcription of [this gene product] [DoRothEA-A, ENCODE-proximal, ORegAnno, PAZAR, ReMap, DoRothEA confidence A; PMID 22951020]
11. E2f4 (Transcription factor E2F4) regulates transcription of [this gene product] [HTRIdb; PMID 17531812]
12. Pax6 (Paired box protein Pax-6) represses transcription of [this gene product] [Pavlidis2021; PMID 26138486]
13. Phosphorylation at Tyr594 by [this gene product] [HPRD, KEA, PhosphoSite, RLIMS-P, SIGNOR, phosphoELM; PMID 10669731, 17389395, 9430661, 12223469, 23181695]
14. Phosphorylation at Tyr928 by [this gene product] [HPRD, KEA, PhosphoSite, SIGNOR; PMID 8798570, 12223469, 7731717]

Target: Ephb1
Identifier: Q8CBF3
Protein name: Ephrin type-B receptor 1